Protoporphyrin-IX biosynthesis in Pengzhenrongella sicca

Class: Porphyrin-containing compound metabolism. Proteins placed by automatic annotation (unreviewed entries).

Sub-pathway: 5-aminolevulinate from L-glutamyl-tRNA(Glu)
Step 1 of 2: glutamyl-tRNA reductase (EC 1.2.1.70). Genes: hemA (J4E96_19715, A0A8A4ZEW7)
  (S)-4-amino-5-oxopentanoate + tRNA(Glu) + NADP(+) = L-glutamyl-tRNA(Glu) + NADPH + H(+) [RHEA:12344]
Step 2 of 2: glutamate-1-semialdehyde 2,1-aminomutase (EC 5.4.3.8). Genes: hemL (J4E96_19745, A0A8A4ZEM7)
  (S)-4-amino-5-oxopentanoate = 5-aminolevulinate [RHEA:14265]

Sub-pathway: coproporphyrinogen-III from 5-aminolevulinate
Step 1 of 4: porphobilinogen synthase (EC 4.2.1.24). Genes: hemB (J4E96_19740, A0A8A4ZIN5)
  2 5-aminolevulinate = porphobilinogen + 2 H2O + H(+) [RHEA:24064]
Step 3 of 4: uroporphyrinogen-III synthase (EC 4.2.1.75). Genes: J4E96_19735 (A0A8A4ZG53)
  hydroxymethylbilane = uroporphyrinogen III + H2O [RHEA:18965]
Step 4 of 4: uroporphyrinogen decarboxylase (EC 4.1.1.37). Genes: hemE (J4E96_19720, A0A8A4ZC59)
  uroporphyrinogen III + 4 H(+) = coproporphyrinogen III + 4 CO2 [RHEA:19865]
